MapMan bin: Multi-process regulation > circadian clock system > time-of-day-dependent expressed repressor (PRR)
Species: Sorghum bicolor
Database: MapMan bin assignment (PLAZA 5.0)
Identifier: 27.1.4
Parent bin: Multi-process regulation > circadian clock system

Genes assigned to this bin (4):
- LOC110432809 (two-component response regulator-like PRR95)
- LOC8058579 (two-component response regulator-like APRR9)
- LOC8070845 (two-component response regulator-like PRR37)
- LOC8084889 (two-component response regulator-like PRR73)
